Organism: Labilibaculum filiforme. Proteins placed by automatic annotation (unreviewed entries).

Sub-pathway: N(2)-acetyl-L-ornithine from L-glutamate
Step 2 of 4: acetylglutamate kinase (EC 2.7.2.8). Genes: argB (BZG02_06890, A0A2N3I0A0)
  N-acetyl-L-glutamate + ATP = N-acetyl-L-glutamyl 5-phosphate + ADP [RHEA:14629]
Step 3 of 4: N-acetyl-gamma-glutamyl-phosphate reductase (EC 1.2.1.38). Genes: argC (BZG02_06900, A0A2N3I0C6)
  N-acetyl-L-glutamate 5-semialdehyde + phosphate + NADP(+) = N-acetyl-L-glutamyl 5-phosphate + NADPH + H(+) [RHEA:21588]

Sub-pathway: carbamoyl phosphate from bicarbonate
Step 1 of 1: carbamoyl-phosphate synthase (glutamine-hydrolyzing) (EC 6.3.5.5). Genes: carA (BZG02_06875, A0A2N3I0G1)
  hydrogencarbonate + L-glutamine + 2 ATP + H2O = carbamoyl phosphate + L-glutamate + 2 ADP + phosphate + 2 H(+) [RHEA:18633]
  L-glutamine + H2O = L-glutamate + NH4(+) [RHEA:15889]

Sub-pathway: L-arginine from L-ornithine and carbamoyl phosphate
Step 3 of 3: argininosuccinate lyase (EC 4.3.2.1). Genes: BZG02_06880 (A0A2N3I095)
  2-(N(omega)-L-arginino)succinate = fumarate + L-arginine [RHEA:24020]

Not placed at a step:
Other members. Genes: BZG02_06905 (A0A2N3I0J1)

Pathway: L-arginine biosynthesis (amino-acid biosynthesis) in Labilibaculum filiforme.
